Organism: Phyllobacterium phragmitis. Proteins placed by automatic annotation (unreviewed entries).

Member: 6-carboxytetrahydropterin synthase (EC 4.1.2.50). Genes: queD (C5748_05220, A0A2S9IW91)
  7,8-dihydroneopterin 3'-triphosphate + H2O = 6-carboxy-5,6,7,8-tetrahydropterin + triphosphate + acetaldehyde + 2 H(+) [RHEA:27966]
Member: 7-carboxy-7-deazaguanine synthase (EC 4.3.99.3). Genes: queE (C5748_05215, A0A2S9IW81)
  6-carboxy-5,6,7,8-tetrahydropterin + H(+) = 7-carboxy-7-carbaguanine + NH4(+) [RHEA:27974]
Member: 7-cyano-7-deazaguanine synthase (EC 6.3.4.20). Genes: queC (C5748_00075, A0A2S9IYK2)
  7-carboxy-7-carbaguanine + NH4(+) + 2 ATP = 7-cyano-7-carbaguanine + 2 AMP + 2 diphosphate + 2 H(+) [RHEA:27982]

Pathway: 7-cyano-7-deazaguanine biosynthesis (purine metabolism) in Phyllobacterium phragmitis.
